# Adissp
Organism: Mus musculus (translated from human by orthology)
Identifier: Q9D1K7
Protein name: Adipose-secreted signaling protein

Regulation collected from pathway and interaction resources:
- Myc (Myc proto-oncogene protein) activates Adissp [SPIKE; PMID 17093053]
- Binding partners, no direction known: Phkb [HPRD, SPIKE; PMID 16189514]